# SPINK5
Organism: Homo sapiens
Evidence: text mining, prediction, high-throughput screens or automatic expansion of pathway diagrams; not curated as such by hand
Identifier: Q9NQ38
Protein name: Serine protease inhibitor Kazal-type 5

Text-mined or predicted regulation:
Transcription factors without a cited paper, each regulates transcription of SPINK5: CTCF, FOXA1, FOXP1, GATA2, GATA3, HNF4A, MITF, STAT1, TFAP2C [PAZAR, DoRothEA confidence D]; EP300, FOS, JUN [ENCODE-distal]; HNF1B, KLF3, PAX8 [ReMap, DoRothEA confidence D]